EMBL GEMs Hymenobacter aerophilus DSM 13606: Cofactor and Prosthetic Group Biosynthesis
Organism: Hymenobacter aerophilus DSM 13606
98 reactions and 85 genes.
The model file names no subsystems; reactions are grouped by the subsystem or pathway that their identifiers have in BiGG, VMH, KEGG or MetaCyc, so a group may be only a fragment of its pathway.

1. 4-amino-4-deoxychorismate synthase (ADCS), EC 2.6.1.85
   Chorismate + L-Glutamine => 4-amino-4-deoxychorismate + L-Glutamate  (cytosol)
   Genes: (WP_019947223.1 and WP_019948816.1) or (WP_019947223.1 and WP_019949424.1)

2. 4-aminobenzoate synthase (ADCL), EC 4.1.3.38
   4-amino-4-deoxychorismate => 4-Aminobenzoate + H+ + Pyruvate  (cytosol)
   Genes: WP_083937684.1

3. Dihydropteroate synthase (DHPS2), EC 2.5.1.15
   4-Aminobenzoate + 6-hydroxymethyl-dihydropterin pyrophosphate => Dihydropteroate + Diphosphate  (cytosol)
   Genes: WP_019946901.1

4. Dihydrofolate synthase (DHFS), EC 6.3.2.17
   ATP + Dihydropteroate + L-Glutamate => ADP + 7,8-Dihydrofolate + H+ + Phosphate  (cytosol)
   Genes: WP_019946686.1 or WP_019946901.1

5. Dihydrofolate reductase (DHFR), EC 1.5.1.3
   7,8-Dihydrofolate + H+ + Nicotinamide adenine dinucleotide phosphate - reduced <=> Nicotinamide adenine dinucleotide phosphate + 5,6,7,8-Tetrahydrofolate  (cytosol)
   Genes: WP_019948340.1

6. 1-deoxy-D-xylulose 5-phosphate synthase (DXPS), EC 2.2.1.7
   Glyceraldehyde 3-phosphate + H+ + Pyruvate => CO2 + 1-deoxy-D-xylulose 5-phosphate  (cytosol)
   Genes: WP_019946276.1

7. 1-deoxy-D-xylulose reductoisomerase (DXPRIi), EC 1.1.1.267
   1-deoxy-D-xylulose 5-phosphate + H+ + Nicotinamide adenine dinucleotide phosphate - reduced => 2-C-methyl-D-erythritol 4-phosphate + Nicotinamide adenine dinucleotide phosphate  (cytosol)
   Genes: WP_019947718.1

8. 2-C-methyl-D-erythritol 4-phosphate cytidylyltransferase (MEPCT), EC 2.7.7.60
   2-C-methyl-D-erythritol 4-phosphate + CTP + H+ => 4-(cytidine 5'-diphospho)-2-C-methyl-D-erythritol + Diphosphate  (cytosol)
   Genes: WP_019948247.1

9. 4-(cytidine 5'-diphospho)-2-C-methyl-D-erythritol kinase (CDPMEK), EC 2.7.1.148
   4-(cytidine 5'-diphospho)-2-C-methyl-D-erythritol + ATP => 2-phospho-4-(cytidine 5'-diphospho)-2-C-methyl-D-erythritol + ADP + H+  (cytosol)
   Genes: WP_019949580.1

10. 2-C-methyl-D-erythritol 2,4-cyclodiphosphate synthase (MECDPS), EC 4.6.1.12
   2-phospho-4-(cytidine 5'-diphospho)-2-C-methyl-D-erythritol => 2-C-methyl-D-erythritol 2,4-cyclodiphosphate + CMP  (cytosol)
   Genes: WP_019946547.1

11. Pyridoxine 5'-phosphate synthase (PDX5PS)
   1-deoxy-D-xylulose 5-phosphate + Nicotinamide adenine dinucleotide + O-Phospho-4-hydroxy-L-threonine => CO2 + H+ + 2 H2O + Nicotinamide adenine dinucleotide - reduced + Pyridoxine 5'-phosphate + Phosphate  (cytosol)
   Genes: WP_026351418.1 or (WP_019948813.1 and WP_026351418.1)

12. Pyridoxine 5'-phosphate oxidase (PDX5POi), EC 1.4.3.5
   O2 + Pyridoxine 5'-phosphate => Hydrogen peroxide + Pyridoxal 5'-phosphate  (cytosol)
   Genes: WP_019946724.1

13. D-alanine transaminase (ALATA_D2)
   D-Alanine + Pyridoxal 5'-phosphate => Pyridoxamine 5'-phosphate + Pyruvate  (cytosol)
   Genes: WP_019946396.1

14. Hypothetical enyme (HYPOE), EC 3.1.3.74
   H2O + Pyridoxamine 5'-phosphate => Phosphate + Pyridoxamine  (cytosol)

15. Pyridoxamine 5'-phosphate oxidase (PYAM5PO), EC 1.4.3.5
   H2O + O2 + Pyridoxamine 5'-phosphate => Hydrogen peroxide + Ammonium + Pyridoxal 5'-phosphate  (cytosol)
   Genes: WP_019946724.1

16. Alanine transaminase (ALATA_L2)
   L-Alanine + Pyridoxal 5'-phosphate => Pyridoxamine 5'-phosphate + Pyruvate  (cytosol)
   Genes: WP_019946396.1

17. Glutamyl-tRNA synthetase (GLUTRS), EC 6.1.1.24
   ATP + L-Glutamate + TRNA (Glu) => AMP + L-Glutamyl-tRNA(Glu) + Diphosphate  (cytosol)
   Genes: WP_019947464.1 or WP_019948724.1

18. Glutamyl-tRNA reductase (GLUTRR), EC 1.2.1.70
   L-Glutamyl-tRNA(Glu) + H+ + Nicotinamide adenine dinucleotide phosphate - reduced => L-Glutamate 1-semialdehyde + Nicotinamide adenine dinucleotide phosphate + TRNA (Glu)  (cytosol)
   Genes: WP_019948989.1

19. Glutamate-1-semialdehyde aminotransferase (G1SAT), EC 5.4.3.8
   L-Glutamate 1-semialdehyde <=> 5-Amino-4-oxopentanoate  (cytosol)
   Genes: WP_019948497.1

20. Porphobilinogen synthase (PPBNGS), EC 4.2.1.24
   2 5-Amino-4-oxopentanoate => H+ + 2 H2O + Porphobilinogen  (cytosol)
   Genes: WP_019946867.1

21. Hydroxymethylbilane synthase (HMBS), EC 4.3.1.8
   H2O + 4 Porphobilinogen => Hydroxymethylbilane + 4 Ammonium  (cytosol)
   Genes: WP_019947615.1

22. Uroporphyrinogen-III synthase (UPP3S), EC 4.2.1.75
   Hydroxymethylbilane => H2O + Uroporphyrinogen III  (cytosol)
   Genes: WP_019946515.1

23. Uroporphyrinogen decarboxylase (uroporphyrinogen III) (UPPDC1), EC 4.1.1.37
   4 H+ + Uroporphyrinogen III => 4 CO2 + Coproporphyrinogen III  (cytosol)
   Genes: WP_019948369.1

24. Coproporphyrinogen oxidase (O2 required) (CPPPGO), EC 1.3.3.3
   Coproporphyrinogen III + 2 H+ + O2 => 2 CO2 + 2 H2O + Protoporphyrinogen IX  (cytosol)
   Genes: WP_019947392.1 or WP_019949725.1 or WP_019949757.1

25. Protoporphyrinogen oxidase (aerobic) (PPPGO), EC 1.3.3.4
   1.5 O2 + Protoporphyrinogen IX => 3 H2O + Protoporphyrin  (cytosol)
   Genes: WP_019946839.1

26. Ferrochelatase (FCLT), EC 4.99.1.1
   Fe2+ + Protoporphyrin => 2 H+ + Protoheme  (cytosol)
   Genes: WP_019948842.1

27. Heme O synthase (HEMEOS), EC 2.5.1.-
   Farnesyl diphosphate + H2O + Protoheme => Heme O + Diphosphate  (cytosol)
   Genes: WP_019947047.1

28. O-Phospho-4-hydroxy-L-threonine:2-oxoglutarate aminotransferase (OHPBAT), EC 2.6.1.52
   L-Glutamate + 2-Oxo-3-hydroxy-4-phosphobutanoate <=> 2-Oxoglutarate + O-Phospho-4-hydroxy-L-threonine  (cytosol)

29. Aspartate 1-decarboxylase (ASP1DC), EC 4.1.1.15
   L-Aspartate + H+ => Beta-Alanine + CO2  (cytosol)
   Genes: WP_019948715.1

30. Pantothenate synthase (PANTS), EC 6.3.2.1
   Beta-Alanine + ATP + (R)-Pantoate => AMP + H+ + (R)-Pantothenate + Diphosphate  (cytosol)
   Genes: WP_033426252.1

31. Pantothenate kinase (PNTK), EC 2.7.1.33
   ATP + (R)-Pantothenate => D-4'-Phosphopantothenate + ADP + H+  (cytosol)
   Genes: WP_019947622.1 or WP_019948739.1

32. Biotin synthase (ala-L producing) (BTS2)
   L-Cysteine + Dethiobiotin => L-Alanine + Biotin + 2 H+  (cytosol)
   Genes: WP_019948907.1

33. Biotin synthase (BTS3r), EC 2.8.1.6
   Dethiobiotin + 2 Sulfur <=> Biotin + Hydrogen sulfide  (cytosol)

34. Biotin synthase (BTS4), EC 2.8.1.6
   S-Adenosyl-L-methionine + Dethiobiotin + Sulfur => Biotin + 5'-Deoxyadenosine + H+ + L-Methionine  (cytosol)
   Genes: WP_019948907.1

35. 5'-deoxyadenosine nuclosidase (5DOAN)
   5'-Deoxyadenosine + H2O => 5'-deoxyribose + Adenine  (cytosol)

36. 3,4-Dihydroxy-2-butanone-4-phosphate synthase (DB4PS), EC 4.1.99.12
   D-Ribulose 5-phosphate => 3,4-dihydroxy-2-butanone 4-phosphate + Formate + H+  (cytosol)
   Genes: WP_019949474.1

37. Riboflavin synthase (RBFSa), EC 2.5.1.78
   4-(1-D-Ribitylamino)-5-aminouracil + 3,4-dihydroxy-2-butanone 4-phosphate => 6,7-Dimethyl-8-(1-D-ribityl)lumazine + 2 H2O + Phosphate  (cytosol)
   Genes: WP_019948742.1 or (WP_019948742.1 and WP_019949590.1)

38. Riboflavin synthase (RBFSb), EC 2.5.1.9
   2 6,7-Dimethyl-8-(1-D-ribityl)lumazine => 4-(1-D-Ribitylamino)-5-aminouracil + Riboflavin  (cytosol)
   Genes: WP_019948742.1 or (WP_019948742.1 and WP_019949590.1)

39. Riboflavin kinase (RBFK), EC 2.7.1.26
   ATP + Riboflavin => ADP + FMN + H+  (cytosol)
   Genes: WP_019947070.1

40. FMN adenylyltransferase (FMNAT), EC 2.7.7.2
   ATP + FMN + H+ => Flavin adenine dinucleotide oxidized + Diphosphate  (cytosol)
   Genes: WP_019947070.1

41. FMN reductase (FMNRx), EC 1.5.1.42
   FMN + H+ + Nicotinamide adenine dinucleotide - reduced => Reduced FMN + Nicotinamide adenine dinucleotide  (cytosol)
   Genes: WP_019947868.1 or WP_019949274.1

42. 1-hydroxy-2-methyl-2-(E)-butenyl 4-diphosphate reductase (dmpp) (DMPPS), EC 1.17.1.2
   H+ + 1-hydroxy-2-methyl-2-(E)-butenyl 4-diphosphate + Nicotinamide adenine dinucleotide - reduced => Dimethylallyl diphosphate + H2O + Nicotinamide adenine dinucleotide  (cytosol)
   Genes: WP_019946098.1 or WP_019947109.1

43. Dimethylallyltranstransferase (DMATT), EC 2.5.1.1
   Dimethylallyl diphosphate + Isopentenyl diphosphate => Geranyl diphosphate + Diphosphate  (cytosol)
   Genes: WP_019947876.1 or WP_019948753.1

44. Geranyltranstransferase (GRTT), EC 2.5.1.10
   Geranyl diphosphate + Isopentenyl diphosphate => Farnesyl diphosphate + Diphosphate  (cytosol)
   Genes: WP_019947876.1 or WP_019948753.1

45. Octaprenyl pyrophosphate synthase (OCTDPS), EC 2.5.1.90
   Farnesyl diphosphate + 5 Isopentenyl diphosphate => All-trans-Octaprenyl diphosphate + 5 Diphosphate  (cytosol)
   Genes: WP_019947876.1

46. 1,4-dihydroxy-2-naphthoate octaprenyltransferase (DHNAOT)
   1,4-Dihydroxy-2-naphthoate + All-trans-Octaprenyl diphosphate => 2-Demethylmenaquinone 8 + CO2 + H+ + Diphosphate  (cytosol)
   Genes: WP_019947825.1

47. 1,4-dihydroxy-2-naphthoate octaprenyltransferase (DHNAOT4), EC 2.5.1.74
   1,4-Dihydroxy-2-naphthoate + H+ + All-trans-Octaprenyl diphosphate => 2-Demethylmenaquinol 8 + CO2 + Diphosphate  (cytosol)
   Genes: WP_019947825.1

48. S-adenosylmethione:2-demthylmenaquinole methyltransferase (menaquinone 8) (AMMQLT8), EC 2.1.1.163
   2-Demethylmenaquinol 8 + S-Adenosyl-L-methionine => S-Adenosyl-L-homocysteine + H+ + Menaquinol 8  (cytosol)
   Genes: WP_019947300.1

49. Undecaprenyl diphosphate synthase (UDCPDPS), EC 2.5.1, 2.5.1.31, 2.5.1.
   Farnesyl diphosphate + 8 Isopentenyl diphosphate => 8 Diphosphate + Undecaprenyl diphosphate  (cytosol)
   Genes: WP_019948823.1

50. Erythrose 4-phosphate dehydrogenase (E4PD), EC 1.2.1.72
   D-Erythrose 4-phosphate + H2O + Nicotinamide adenine dinucleotide <=> 4-Phospho-D-erythronate + 2 H+ + Nicotinamide adenine dinucleotide - reduced  (cytosol)
   Genes: WP_019948162.1

51. Erythronate 4-phosphate (4per) dehydrogenase (PERD), EC 1.1.1.290
   4-Phospho-D-erythronate + Nicotinamide adenine dinucleotide <=> H+ + Nicotinamide adenine dinucleotide - reduced + 2-Oxo-3-hydroxy-4-phosphobutanoate  (cytosol)
   Genes: WP_019948113.1

52. GDP diphosphokinase (GDPDPK), EC 2.7.6.5
   ATP + GDP => AMP + H+ + Guanosine 3',5'-bis(diphosphate)  (cytosol)
   Genes: WP_019949711.1

53. Guanosine-3',5'-bis(diphosphate) 3'-diphosphatase (PPGPPDP), EC 3.1.7.2
   H2O + Guanosine 3',5'-bis(diphosphate) => GDP + Diphosphate  (cytosol)
   Genes: WP_019948837.1 or WP_019949711.1

54. Glutathione oxidoreductase (GTHOr), EC 1.8.1.7
   Oxidized glutathione + H+ + Nicotinamide adenine dinucleotide phosphate - reduced <=> 2 Reduced glutathione + Nicotinamide adenine dinucleotide phosphate  (cytosol)

55. Glutathione hydralase (periplasmic) (GTHRDHpp), EC 3.4.19, 3.4.19.13
   Reduced glutathione + H2O => Cys-Gly + L-Glutamate  (periplasm)
   Genes: WP_019948008.1

56. GTP cyclohydrolase I (GTPCI), EC 3.5.4.16
   GTP + H2O => 2-Amino-4-hydroxy-6-(erythro-1,2,3-trihydroxypropyl)dihydropteridine triphosphate + Formate + H+  (cytosol)
   Genes: WP_019948551.1

57. Dihydroneopterin triphosphate pyrophosphatase (DNTPPA), EC 3.6.1.67
   2-Amino-4-hydroxy-6-(erythro-1,2,3-trihydroxypropyl)dihydropteridine triphosphate + H2O => Dihydroneopterin monophosphate + H+ + Diphosphate  (cytosol)
   Genes: WP_019947102.1 or WP_019947382.1 or WP_019948850.1 or WP_026351627.1 or WP_033426003.1

58. Dihydroneopterin monophosphate dephosphorylase (DNMPPA), EC 3.6.1.-
   Dihydroneopterin monophosphate + H2O => Dihydroneopterin + Phosphate  (cytosol)
   Genes: WP_019947382.1 or WP_019948850.1

59. Dihydroneopterin aldolase reversible (DHNPA2r), EC 4.1.2.25
   Dihydroneopterin <=> 6-hydroxymethyl dihydropterin + Glycolaldehyde  (cytosol)
   Genes: WP_019948942.1

60. 6-hydroxymethyl-dihydropterin pyrophosphokinase (HPPK2), EC 2.7.6.3
   6-hydroxymethyl dihydropterin + ATP => 6-hydroxymethyl-dihydropterin pyrophosphate + AMP + H+  (cytosol)
   Genes: WP_019947874.1

61. GTP cyclohydrolase II (25drapp) (GTPCII2), EC 3.5.4.25
   GTP + 3 H2O => 2,5-Diamino-6-(ribosylamino)-4-(3H)-pyrimidinone 5'-phosphate + Formate + 2 H+ + Diphosphate  (cytosol)
   Genes: WP_019949474.1

62. Diaminohydroxyphosphoribosylaminopryrimidine deaminase (25drapp) (DHPPDA2), EC 3.5.4.26
   2,5-Diamino-6-(ribosylamino)-4-(3H)-pyrimidinone 5'-phosphate + H+ + H2O => 5-Amino-6-(5'-phosphoribosylamino)uracil + Ammonium  (cytosol)
   Genes: WP_019946838.1 or WP_019948974.1

63. 5-amino-6-(5-phosphoribosylamino)uracil reductase (APRAUR), EC 1.1.1.193
   5-Amino-6-(5'-phosphoribosylamino)uracil + H+ + Nicotinamide adenine dinucleotide phosphate - reduced => 5-Amino-6-(5'-phosphoribitylamino)uracil + Nicotinamide adenine dinucleotide phosphate  (cytosol)
   Genes: WP_019946838.1

64. Pyrimidine phosphatase (PMDPHT), EC 3.1.3.-
   5-Amino-6-(5'-phosphoribitylamino)uracil + H2O => 4-(1-D-Ribitylamino)-5-aminouracil + Phosphate  (cytosol)

65. GTP diphosphokinase (GTPDPK), EC 2.7.6.5
   ATP + GTP => AMP + Guanosine 3'-diphosphate 5'-triphosphate + H+  (cytosol)
   Genes: WP_019949711.1

66. Guanosine 3'-diphosphate 5'-triphosphate 3'-diphosphatase (GDPTPDP), EC 3.1.7.2
   Guanosine 3'-diphosphate 5'-triphosphate + H2O => GTP + Diphosphate  (cytosol)
   Genes: WP_019948837.1

67. Isochorismate synthase (ICHORS), EC 5.4.4.2
   Chorismate <=> Isochorismate  (cytosol)
   Genes: WP_019948637.1

68. 1-hydroxy-2-methyl-2-(E)-butenyl 4-diphosphate reductase (ipdp) (IPDPS), EC 1.17.1.2
   H+ + 1-hydroxy-2-methyl-2-(E)-butenyl 4-diphosphate + Nicotinamide adenine dinucleotide - reduced => H2O + Isopentenyl diphosphate + Nicotinamide adenine dinucleotide  (cytosol)
   Genes: WP_019946098.1 or WP_019947109.1

69. Lipoyl(octanoyl) transferase (LIPOCT)
   H+ + Octanoyl-ACP (n-C8:0ACP) => Acyl carrier protein + Octanoate (protein bound)  (cytosol)
   Genes: WP_019946511.1

70. Lipoate synthase (LIPOS)
   [4Fe-4S] iron-sulfur cluster + 2 S-Adenosyl-L-methionine + H+ + Nicotinamide adenine dinucleotide + Octanoate (protein bound) => [2Fe-2S] iron-sulfur cluster + 2 5'-Deoxyadenosine + 2 Fe2+ + Lipoate (protein bound) + 2 L-Methionine + Nicotinamide adenine dinucleotide - reduced  (cytosol)
   Genes: WP_026351252.1

71. Biotin synthase (BTS5)
   [2Fe-2S] iron-sulfur cluster + S-Adenosyl-L-methionine + Dethiobiotin => [2Fe-1S] desulfurated iron-sulfur cluster + Biotin + 5'-Deoxyadenosine + H+ + L-Methionine  (cytosol)
   Genes: WP_019948907.1

72. ISC [2Fe-2S] regeneration (I2FE2SR)
   [2Fe-1S] desulfurated iron-sulfur cluster + IscS with bound sulfur + IscU scaffold protein => 4 H+ + IscS sulfur acceptor protein + IscU with bound [2Fe-2S] cluster  (cytosol)
   Genes: WP_019948351.1 and WP_019948352.1

73. ISC Cysteine desulfuration (ICYSDS)
   L-Cysteine + IscS sulfur acceptor protein => L-Alanine + IscS with bound sulfur  (cytosol)
   Genes: WP_019948351.1 or WP_019948839.1

74. ISC [2Fe-2S] Synthesis II (I2FE2SS2)
   Flavin adenine dinucleotide reduced + 2 Fe2+ + 2 IscS with bound sulfur + IscU with bound [2Fe-2S] cluster => Flavin adenine dinucleotide oxidized + 6 H+ + 2 IscS sulfur acceptor protein + IscU with two bound [2Fe-2S] clusters  (cytosol)

75. ISC [4Fe-4S] Reduction (I4FE4SR)
   Flavin adenine dinucleotide reduced + 2 H+ + IscU with two bound [2Fe-2S] clusters => Flavin adenine dinucleotide oxidized + IscU with bound [4Fe-4S] cluster  (cytosol)
   Genes: WP_019948352.1

76. ISC [4Fe-4S] Transfer (I4FE4ST)
   4 H+ + IscU with bound [4Fe-4S] cluster => [4Fe-4S] iron-sulfur cluster + IscU scaffold protein  (cytosol)
   Genes: WP_019948352.1 and WP_019948353.1

77. ISC [2Fe-2S] Transfer (I2FE2ST)
   4 H+ + IscU with bound [2Fe-2S] cluster => [2Fe-2S] iron-sulfur cluster + IscU scaffold protein  (cytosol)
   Genes: WP_019948352.1 and WP_019948353.1

78. 3-methyl-2-oxobutanoate hydroxymethyltransferase (MOHMT), EC 2.1.2.11
   3-Methyl-2-oxobutanoate + H2O + 5,10-Methylenetetrahydrofolate => 2-Dehydropantoate + 5,6,7,8-Tetrahydrofolate  (cytosol)
   Genes: WP_019948540.1

79. 2-dehydropantoate 2-reductase (DPR), EC 1.1.1.169
   2-Dehydropantoate + H+ + Nicotinamide adenine dinucleotide phosphate - reduced => Nicotinamide adenine dinucleotide phosphate + (R)-Pantoate  (cytosol)

80. NAD diphosphatase (NADDP), EC 3.6.1.9
   H2O + Nicotinamide adenine dinucleotide => AMP + 2 H+ + NMN  (cytosol)
   Genes: WP_019949326.1

81. Nicotinamide-nucleotide adenylyltransferase (NMNAT), EC 2.7.7.18
   ATP + H+ + NMN => Nicotinamide adenine dinucleotide + Diphosphate  (cytosol)
   Genes: WP_019946193.1 or WP_019947646.1

82. NAD kinase (NADK), EC 2.7.1.23
   ATP + Nicotinamide adenine dinucleotide => ADP + H+ + Nicotinamide adenine dinucleotide phosphate  (cytosol)
   Genes: WP_019948820.1

83. NAD synthase (nh3) (NADS1), EC 6.3.1.5
   ATP + Deamino-NAD+ + Ammonium => AMP + H+ + Nicotinamide adenine dinucleotide + Diphosphate  (cytosol)
   Genes: WP_019948603.1

84. Nmn hydrolysis (NMNR), EC 3.1.3.5
   H2O + NMN => Phosphate + N Ribosylnicotinamide C11H15N2O5  (extracellular space)
   Genes: WP_019948550.1

85. Nicotinamidase (NNAM), EC 3.5.1.19
   H2O + Nicotinamide => Nicotinate + Ammonium  (cytosol)
   Genes: WP_019949504.1

86. Nicotinic acid mononucleotide pyrophosphorylase (NAMNPP), EC 6.3.4.21
   ATP + H2O + Nicotinate + 5-Phospho-alpha-D-ribose 1-diphosphate => ADP + Nicotinate D-ribonucleotide + Phosphate + Diphosphate  (cytosol)
   Genes: WP_019946339.1

87. Phosphopantothenoylcysteine decarboxylase (PPCDC), EC 4.1.1.36
   N-((R)-4-Phosphopantothenoyl)-L-cysteine + H+ => CO2 + Pantetheine 4'-phosphate  (cytosol)

88. Pantetheine-phosphate adenylyltransferase (PTPATi), EC 2.7.7.3
   ATP + H+ + Pantetheine 4'-phosphate => Dephospho-CoA + Diphosphate  (cytosol)
   Genes: WP_019947100.1

89. Dephospho-CoA kinase (DPCOAK), EC 2.7.1.24
   ATP + Dephospho-CoA => ADP + Coenzyme A + H+  (cytosol)
   Genes: WP_019948997.1

90. Pyridoxal kinase (PYDXK), EC 2.7.1.35
   ATP + Pyridoxal => ADP + H+ + Pyridoxal 5'-phosphate  (cytosol)

91. Ribosylnicotinamide kinase (RNMK), EC 2.7.1.22
   ATP + N Ribosylnicotinamide C11H15N2O5 => ADP + H+ + NMN  (cytosol)
   Genes: WP_019949727.1

92. O-succinylbenzoate-CoA synthase (SUCBZS), EC 4.2.1.113
   2-Succinyl-6-hydroxy-2,4-cyclohexadiene-1-carboxylate => H2O + O-Succinylbenzoate  (cytosol)

93. O-succinylbenzoate-CoA ligase (SUCBZL), EC 6.2.1.26
   ATP + Coenzyme A + O-Succinylbenzoate => AMP + Diphosphate + O-Succinylbenzoyl-CoA  (cytosol)
   Genes: WP_019948632.1

94. 1,4-dihydroxy-2-napthoyl-CoA synthase (DHNCOAS)
   H+ + O-Succinylbenzoyl-CoA => 1,4-dihydroxy-2-napthoyl-CoA + H2O  (cytosol)
   Genes: WP_019948635.1

95. 1,4-dihydroxy-2-napthoyl-CoA thioesterase (DHNCOAT)
   1,4-dihydroxy-2-napthoyl-CoA + H2O => Coenzyme A + 1,4-Dihydroxy-2-naphthoate + H+  (cytosol)

96. Naphthoate synthase (NPHS), EC 4.1.3.36
   O-Succinylbenzoyl-CoA => Coenzyme A + 1,4-Dihydroxy-2-naphthoate  (cytosol)
   Genes: WP_019948635.1

97. Thiamine kinase (TMK), EC 2.7.1.89
   ATP + Thiamin => ADP + H+ + Thiamin monophosphate  (cytosol)

98. Thiamine-phosphate kinase (TMPK), EC 2.7.4.16
   ATP + Thiamin monophosphate => ADP + Thiamine diphosphate  (cytosol)
   Genes: WP_019948699.1